A KEGG organism pathway
Organism: Enterococcus avium (Prokaryotes > Bacteria > Bacilli > Enterococcus)
Genes are placed on KEGG's reference pathway by orthology. The organism may not use every step.

Reaction sequence 1
Step 1: alpha-D-Glucose => alpha-D-Glucose 6-phosphate. ATP + alpha-D-Glucose <=> ADP + alpha-D-Glucose 6-phosphate (R01786, EC 2.7.1.2). Catalysed by glucokinase: EH197_02920, EH197_06550, EH197_18420, EH197_20090.
Step 2: alpha-D-Glucose 6-phosphate <=> D-Fructose 6-phosphate (R13199, EC 5.3.1.9). Catalysed by glucose-6-phosphate isomerase: EH197_17015; glucose-6-phosphate isomerase, archaeal: EH197_20755, EH197_20760.
Step 3: D-Fructose 6-phosphate => D-Fructose 1,6-bisphosphate. ATP + D-Fructose 6-phosphate <=> ADP + D-Fructose 1,6-bisphosphate (R00756, EC 2.7.1.11). Catalysed by 6-phosphofructokinase 1: EH197_08795, pfkA (EH197_16515).
Step 4: D-Fructose 1,6-bisphosphate <=> Glycerone phosphate + D-Glyceraldehyde 3-phosphate (R01068, EC 4.1.2.13). Catalysed by fructose-bisphosphate aldolase, class II: EH197_02665, EH197_05405, EH197_06300, EH197_12635, EH197_12680, EH197_13540, EH197_13730, EH197_19425, EH197_20190, EH197_20880, EH197_22625, EH197_22630; fructose-bisphosphate aldolase, class I: EH197_03450.
Step 5: Glycerone phosphate <=> D-Glyceraldehyde 3-phosphate. D-Glyceraldehyde 3-phosphate <=> Glycerone phosphate (R01015, EC 5.3.1.1). Catalysed by triosephosphate isomerase (TIM): EH197_04925, EH197_05410, EH197_06195, EH197_13700.
Step 6: D-Glyceraldehyde 3-phosphate <=> 3-Phospho-D-glyceroyl phosphate. D-Glyceraldehyde 3-phosphate + Orthophosphate + NAD+ <=> 3-Phospho-D-glyceroyl phosphate + NADH + H+ (R01061, EC 1.2.1.12). Catalysed by glyceraldehyde 3-phosphate dehydrogenase (phosphorylating): gap (EH197_13690), gap (EH197_15030).
Step 7: 3-Phospho-D-glyceroyl phosphate <=> 3-Phospho-D-glycerate. ATP + 3-Phospho-D-glycerate <=> ADP + 3-Phospho-D-glyceroyl phosphate (R01512, EC 2.7.2.3). Catalysed by phosphoglycerate kinase: pgk (EH197_13695).
Step 8: 3-Phospho-D-glycerate <=> 2-Phospho-D-glycerate. 2-Phospho-D-glycerate <=> 3-Phospho-D-glycerate (R01518, EC 5.4.2.11). Catalysed by 2,3-bisphosphoglycerate-dependent phosphoglycerate mutase: EH197_07780, EH197_16110.
Step 9: 2-Phospho-D-glycerate <=> Phosphoenolpyruvate. 2-Phospho-D-glycerate <=> Phosphoenolpyruvate + H2O (R00658, EC 4.2.1.11). Catalysed by enolase 1/2/3: EH197_13705.
Step 10: Phosphoenolpyruvate => Pyruvate. ATP + Pyruvate <=> ADP + Phosphoenolpyruvate (R00200, EC 2.7.1.40). Catalysed by pyruvate kinase: pyk (EH197_16510).

Reaction sequence 2
Step 1: Oxaloacetate => Phosphoenolpyruvate. ATP + Oxaloacetate <=> ADP + Phosphoenolpyruvate + CO2 (R00341, EC 4.1.1.49). Catalysed by phosphoenolpyruvate carboxykinase (ATP): EH197_15415.
Step 2: Phosphoenolpyruvate <=> 2-Phospho-D-glycerate. Reaction R00658 (EH197_13705), as in step 9 of reaction sequence 1.
Step 3: 2-Phospho-D-glycerate <=> 3-Phospho-D-glycerate. Reaction R01518 (EH197_07780, EH197_16110), as in step 8 of reaction sequence 1.
Step 4: 3-Phospho-D-glycerate <=> 3-Phospho-D-glyceroyl phosphate. Reaction R01512 (pgk), as in step 7 of reaction sequence 1.
Step 5: 3-Phospho-D-glyceroyl phosphate <=> D-Glyceraldehyde 3-phosphate. Reaction R01061 (gap), as in step 6 of reaction sequence 1.
Step 6: D-Glyceraldehyde 3-phosphate <=> Glycerone phosphate. Reaction R01015 (EH197_04925, EH197_05410, EH197_06195, EH197_13700), as in step 5 of reaction sequence 1.
Step 7: Glycerone phosphate + D-Glyceraldehyde 3-phosphate <=> D-Fructose 1,6-bisphosphate. Reaction R01068 (EH197_02665, EH197_05405, EH197_06300, EH197_12635, EH197_12680, EH197_13540, EH197_13730, EH197_19425, EH197_20190, EH197_20880, EH197_22625, EH197_22630, EH197_03450), as in step 4 of reaction sequence 1.
Step 8: D-Fructose 1,6-bisphosphate => D-Fructose 6-phosphate. D-Fructose 1,6-bisphosphate + H2O <=> D-Fructose 6-phosphate + Orthophosphate (R00762, EC 3.1.3.11). Catalysed by fructose-1,6-bisphosphatase III: EH197_10990.

Reaction sequence 3
Step 1: Pyruvate + Thiamin diphosphate => 2-(alpha-Hydroxyethyl)thiamine diphosphate. Pyruvate + Thiamin diphosphate <=> 2-(alpha-Hydroxyethyl)thiamine diphosphate + CO2 (R00014, EC 1.2.4.1). Catalysed by pyruvate dehydrogenase E1 component subunit alpha: pdhA (EH197_15845); pyruvate dehydrogenase E1 component subunit beta: EH197_15840.
Step 2: 2-(alpha-Hydroxyethyl)thiamine diphosphate + Enzyme N6-(lipoyl)lysine <=> [Dihydrolipoyllysine-residue acetyltransferase] S-acetyldihydrolipoyllysine + Thiamin diphosphate (R03270, EC 1.2.4.1). Catalysed by pyruvate dehydrogenase E1 component subunit alpha: pdhA; pyruvate dehydrogenase E1 component subunit beta: EH197_15840.
Step 3: [Dihydrolipoyllysine-residue acetyltransferase] S-acetyldihydrolipoyllysine <=> Acetyl-CoA + Enzyme N6-(dihydrolipoyl)lysine. Acetyl-CoA + Enzyme N6-(dihydrolipoyl)lysine <=> CoA + [Dihydrolipoyllysine-residue acetyltransferase] S-acetyldihydrolipoyllysine (R02569, EC 2.3.1.12). Catalysed by pyruvate dehydrogenase E2 component (dihydrolipoyllysine-residue acetyltransferase): EH197_00980, EH197_15835.
- Alternative to steps 1-3: Pyruvate => Acetyl-CoA. Pyruvate + CoA + NAD+ <=> Acetyl-CoA + CO2 + NADH + H+ (R00209, EC 1.2.1.104). Catalysed by pyruvate dehydrogenase E1 component subunit alpha: pdhA; pyruvate dehydrogenase E1 component subunit beta: EH197_15840; dihydrolipoyl dehydrogenase: lpdA (EH197_00985), lpdA (EH197_15830); pyruvate dehydrogenase E2 component (dihydrolipoyllysine-residue acetyltransferase): EH197_00980, EH197_15835. Alternatively: 2 Reduced ferredoxin + Acetyl-CoA + CO2 + 2 H+ <=> 2 Oxidized ferredoxin + Pyruvate + CoA (R01196, EC 1.2.7.1). Catalysed by pyruvate-ferredoxin/flavodoxin oxidoreductase: nifJ (EH197_16260). Alternatively: Pyruvate + CoA + Oxidized flavodoxin <=> Acetyl-CoA + CO2 + Reduced flavodoxin (R10866, EC 1.2.8.1). Catalysed by pyruvate-ferredoxin/flavodoxin oxidoreductase: nifJ.
Step 4: Enzyme N6-(dihydrolipoyl)lysine <=> Enzyme N6-(lipoyl)lysine. Enzyme N6-(dihydrolipoyl)lysine + NAD+ <=> Enzyme N6-(lipoyl)lysine + NADH + H+ (R07618, EC 1.8.1.4). Catalysed by dihydrolipoyl dehydrogenase: lpdA.

Further reactions
- alpha-D-Glucose <=> beta-D-Glucose (R01602, EC 5.1.3.3). Catalysed by aldose 1-epimerase: EH197_06320, EH197_06990.
- beta-D-Glucose => beta-D-Glucose 6-phosphate. ATP + beta-D-Glucose <=> ADP + beta-D-Glucose 6-phosphate (R01600, EC 2.7.1.2). Catalysed by glucokinase: EH197_02920, EH197_06550, EH197_18420, EH197_20090.
- alpha-D-Glucose 6-phosphate <=> beta-D-Glucose 6-phosphate (R02739, EC 5.3.1.9). Catalysed by glucose-6-phosphate isomerase: EH197_17015; glucose-6-phosphate isomerase, archaeal: EH197_20755, EH197_20760.
- alpha-D-Glucose 6-phosphate <=> beta-D-Fructose 6-phosphate (R02740, EC 5.3.1.9). Catalysed by glucose-6-phosphate isomerase: EH197_17015; glucose-6-phosphate isomerase, archaeal: EH197_20755, EH197_20760.
- Pyruvate <=> Phosphoenolpyruvate. ATP + Pyruvate + Orthophosphate <=> AMP + Phosphoenolpyruvate + Diphosphate (R00206, EC 2.7.9.1). Catalysed by pyruvate, orthophosphate dikinase: EH197_03870.
- (S)-Lactate <=> Pyruvate. (S)-Lactate + NAD+ <=> Pyruvate + NADH + H+ (R00703, EC 1.1.1.27). Catalysed by L-lactate dehydrogenase: EH197_08475, EH197_12200, EH197_12530, EH197_22305.
- Ethanol <=> Acetaldehyde. Ethanol + NAD+ <=> Acetaldehyde + NADH + H+ (R00754, EC 1.1.1.1). Catalysed by acetaldehyde dehydrogenase / alcohol dehydrogenase: EH197_08365.
- D-Glucose 1-phosphate <=> alpha-D-Glucose 6-phosphate (R00959, EC 5.4.2.2). Catalysed by phosphoglucomutase: EH197_10840.
- D-Glucose => alpha-D-Glucose 6-phosphate. Protein N(pi)-phospho-L-histidine + D-Glucose <=> Protein histidine + alpha-D-Glucose 6-phosphate (R02738, EC 2.7.1.199). Catalysed by sugar PTS system EIIA component: EH197_04860, EH197_05860, EH197_13605, EH197_13785, EH197_21395, EH197_23100; glucose PTS system EIICB or EIICBA component: EH197_21400; maltose/glucose PTS system EIICB component: EH197_13760; glucose PTS system EIICBA or EIICB component: EH197_04775.
- Salicin => Salicin 6-phosphate. Protein N(pi)-phospho-L-histidine + Salicin <=> Protein histidine + Salicin 6-phosphate (R04394, EC 2.7.1.-). Catalysed by sugar PTS system EIIA component: EH197_04860, EH197_05860, EH197_13605, EH197_13785, EH197_21395, EH197_23100.
- Salicin 6-phosphate => beta-D-Glucose 6-phosphate. Salicin 6-phosphate + H2O <=> Salicyl alcohol + beta-D-Glucose 6-phosphate (R05134, EC 3.2.1.86). Catalysed by 6-phospho-beta-glucosidase: EH197_21705; 6-phospho-beta-glucosidase: EH197_02380, EH197_02410, EH197_03460, EH197_03630, EH197_04630, EH197_04670, EH197_05205, EH197_06080, EH197_08300, EH197_08540, EH197_08925, EH197_11230, EH197_11460, EH197_12760, EH197_19205, EH197_21700.
- Arbutin => Arbutin 6-phosphate. Protein N(pi)-phospho-L-histidine + Arbutin <=> Protein histidine + Arbutin 6-phosphate (R05132, EC 2.7.1.-). Catalysed by sugar PTS system EIIA component: EH197_04860, EH197_05860, EH197_13605, EH197_13785, EH197_21395, EH197_23100.
- Arbutin 6-phosphate => beta-D-Glucose 6-phosphate. Arbutin 6-phosphate + H2O <=> Hydroquinone + beta-D-Glucose 6-phosphate (R05133, EC 3.2.1.86). Catalysed by 6-phospho-beta-glucosidase: EH197_21705; 6-phospho-beta-glucosidase: EH197_02380, EH197_02410, EH197_03460, EH197_03630, EH197_04630, EH197_04670, EH197_05205, EH197_06080, EH197_08300, EH197_08540, EH197_08925, EH197_11230, EH197_11460, EH197_12760, EH197_19205, EH197_21700.

This pathway is Glycolysis / Gluconeogenesis - Enterococcus avium.
KEGG pathway eav00010
Class: Metabolism > Carbohydrate metabolism

Modules complete in this genome
- Glycolysis, core module involving three-carbon compounds (M00002)
- Gluconeogenesis, oxaloacetate => fructose-6P (M00003)
- Glycolysis (Embden-Meyerhof pathway), glucose => pyruvate (M00001)
- Pyruvate oxidation, pyruvate => acetyl-CoA (M00307)
